ecHepG2_batch (ecModels, ecHepG2): Fatty acid activation (endoplasmic reticular) (part 4 of 5)
Organism: Homo sapiens
765 reactions and 7 genes.

- 0.00023148 prot_O14975 [extracellular] + pmet_HMR_2979 [endoplasmic reticulum] → ATP [endoplasmic reticulum] + cerotic acid [endoplasmic reticulum] + CoA [endoplasmic reticulum]. (No3), encoded by SLC27A2.
- 0.00023148 prot_P33121 [extracellular] + pmet_HMR_2979 [endoplasmic reticulum] → ATP [endoplasmic reticulum] + cerotic acid [endoplasmic reticulum] + CoA [endoplasmic reticulum]. (No4), encoded by ACSL1.
- 0.00023148 prot_Q9UKU0 [extracellular] + pmet_HMR_2979 [endoplasmic reticulum] → ATP [endoplasmic reticulum] + cerotic acid [endoplasmic reticulum] + CoA [endoplasmic reticulum]. (No5), encoded by ACSL6.
- 0.00023148 prot_Q9ULC5 [extracellular] + pmet_HMR_2979 [endoplasmic reticulum] → ATP [endoplasmic reticulum] + cerotic acid [endoplasmic reticulum] + CoA [endoplasmic reticulum]. (No6), encoded by ACSL5.
- AMP + hexacosenoyl-CoA + PPi → pmet_HMR_2980 in the endoplasmic reticulum. (arm), encoded by ACSL4 or ACSL3 or SLC27A2 or ACSL1 or ACSL6 or ACSL5.
- 0.00023148 prot_O60488 [extracellular] + pmet_HMR_2980 [endoplasmic reticulum] → ATP [endoplasmic reticulum] + CoA [endoplasmic reticulum] + ximenic acid [endoplasmic reticulum]. (No1), encoded by ACSL4.
- ATP + CoA + ximenic acid → pmet_HMR_2980_REV in the endoplasmic reticulum. (reversible) (arm), encoded by ACSL4 or ACSL3 or SLC27A2 or ACSL1 or ACSL6 or ACSL5.
- 0.0095785 prot_O60488 [extracellular] + pmet_HMR_2980_REV [endoplasmic reticulum] → AMP [endoplasmic reticulum] + hexacosenoyl-CoA [endoplasmic reticulum] + PPi [endoplasmic reticulum]. (reversible) (No1), encoded by ACSL4.
- 0.0095785 prot_O95573 [extracellular] + pmet_HMR_2980_REV [endoplasmic reticulum] → AMP [endoplasmic reticulum] + hexacosenoyl-CoA [endoplasmic reticulum] + PPi [endoplasmic reticulum]. (reversible) (No2), encoded by ACSL3.
- 0.0095785 prot_O14975 [extracellular] + pmet_HMR_2980_REV [endoplasmic reticulum] → AMP [endoplasmic reticulum] + hexacosenoyl-CoA [endoplasmic reticulum] + PPi [endoplasmic reticulum]. (reversible) (No3), encoded by SLC27A2.
- 0.0095785 prot_P33121 [extracellular] + pmet_HMR_2980_REV [endoplasmic reticulum] → AMP [endoplasmic reticulum] + hexacosenoyl-CoA [endoplasmic reticulum] + PPi [endoplasmic reticulum]. (reversible) (No4), encoded by ACSL1.
- 0.0095785 prot_Q9UKU0 [extracellular] + pmet_HMR_2980_REV [endoplasmic reticulum] → AMP [endoplasmic reticulum] + hexacosenoyl-CoA [endoplasmic reticulum] + PPi [endoplasmic reticulum]. (reversible) (No5), encoded by ACSL6.
- 0.0095785 prot_Q9ULC5 [extracellular] + pmet_HMR_2980_REV [endoplasmic reticulum] → AMP [endoplasmic reticulum] + hexacosenoyl-CoA [endoplasmic reticulum] + PPi [endoplasmic reticulum]. (reversible) (No6), encoded by ACSL5.
- 0.00023148 prot_O95573 [extracellular] + pmet_HMR_2980 [endoplasmic reticulum] → ATP [endoplasmic reticulum] + CoA [endoplasmic reticulum] + ximenic acid [endoplasmic reticulum]. (No2), encoded by ACSL3.
- 0.00023148 prot_O14975 [extracellular] + pmet_HMR_2980 [endoplasmic reticulum] → ATP [endoplasmic reticulum] + CoA [endoplasmic reticulum] + ximenic acid [endoplasmic reticulum]. (No3), encoded by SLC27A2.
- 0.00023148 prot_P33121 [extracellular] + pmet_HMR_2980 [endoplasmic reticulum] → ATP [endoplasmic reticulum] + CoA [endoplasmic reticulum] + ximenic acid [endoplasmic reticulum]. (No4), encoded by ACSL1.
- 0.00023148 prot_Q9UKU0 [extracellular] + pmet_HMR_2980 [endoplasmic reticulum] → ATP [endoplasmic reticulum] + CoA [endoplasmic reticulum] + ximenic acid [endoplasmic reticulum]. (No5), encoded by ACSL6.
- 0.00023148 prot_Q9ULC5 [extracellular] + pmet_HMR_2980 [endoplasmic reticulum] → ATP [endoplasmic reticulum] + CoA [endoplasmic reticulum] + ximenic acid [endoplasmic reticulum]. (No6), encoded by ACSL5.
- AMP + linolenoyl-CoA + PPi → pmet_HMR_2981 in the endoplasmic reticulum. (arm), encoded by ACSL4 or ACSL3 or SLC27A2 or ACSL1 or ACSL6 or ACSL5.
- 0.00023148 prot_O60488 [extracellular] + pmet_HMR_2981 [endoplasmic reticulum] → ATP [endoplasmic reticulum] + CoA [endoplasmic reticulum] + linolenate [endoplasmic reticulum]. (No1), encoded by ACSL4.
- ATP + CoA + linolenate → pmet_HMR_2981_REV in the endoplasmic reticulum. (reversible) (arm), encoded by ACSL4 or ACSL3 or SLC27A2 or ACSL1 or ACSL6 or ACSL5.
- 0.0095785 prot_O60488 [extracellular] + pmet_HMR_2981_REV [endoplasmic reticulum] → AMP [endoplasmic reticulum] + linolenoyl-CoA [endoplasmic reticulum] + PPi [endoplasmic reticulum]. (reversible) (No1), encoded by ACSL4.
- 0.0095785 prot_O95573 [extracellular] + pmet_HMR_2981_REV [endoplasmic reticulum] → AMP [endoplasmic reticulum] + linolenoyl-CoA [endoplasmic reticulum] + PPi [endoplasmic reticulum]. (reversible) (No2), encoded by ACSL3.
- 0.0095785 prot_O14975 [extracellular] + pmet_HMR_2981_REV [endoplasmic reticulum] → AMP [endoplasmic reticulum] + linolenoyl-CoA [endoplasmic reticulum] + PPi [endoplasmic reticulum]. (reversible) (No3), encoded by SLC27A2.
- 0.0095785 prot_P33121 [extracellular] + pmet_HMR_2981_REV [endoplasmic reticulum] → AMP [endoplasmic reticulum] + linolenoyl-CoA [endoplasmic reticulum] + PPi [endoplasmic reticulum]. (reversible) (No4), encoded by ACSL1.
- 0.0095785 prot_Q9UKU0 [extracellular] + pmet_HMR_2981_REV [endoplasmic reticulum] → AMP [endoplasmic reticulum] + linolenoyl-CoA [endoplasmic reticulum] + PPi [endoplasmic reticulum]. (reversible) (No5), encoded by ACSL6.
- 0.0095785 prot_Q9ULC5 [extracellular] + pmet_HMR_2981_REV [endoplasmic reticulum] → AMP [endoplasmic reticulum] + linolenoyl-CoA [endoplasmic reticulum] + PPi [endoplasmic reticulum]. (reversible) (No6), encoded by ACSL5.
- 0.00023148 prot_O95573 [extracellular] + pmet_HMR_2981 [endoplasmic reticulum] → ATP [endoplasmic reticulum] + CoA [endoplasmic reticulum] + linolenate [endoplasmic reticulum]. (No2), encoded by ACSL3.
- 0.00023148 prot_O14975 [extracellular] + pmet_HMR_2981 [endoplasmic reticulum] → ATP [endoplasmic reticulum] + CoA [endoplasmic reticulum] + linolenate [endoplasmic reticulum]. (No3), encoded by SLC27A2.
- 0.00023148 prot_P33121 [extracellular] + pmet_HMR_2981 [endoplasmic reticulum] → ATP [endoplasmic reticulum] + CoA [endoplasmic reticulum] + linolenate [endoplasmic reticulum]. (No4), encoded by ACSL1.
- 0.00023148 prot_Q9UKU0 [extracellular] + pmet_HMR_2981 [endoplasmic reticulum] → ATP [endoplasmic reticulum] + CoA [endoplasmic reticulum] + linolenate [endoplasmic reticulum]. (No5), encoded by ACSL6.
- 0.00023148 prot_Q9ULC5 [extracellular] + pmet_HMR_2981 [endoplasmic reticulum] → ATP [endoplasmic reticulum] + CoA [endoplasmic reticulum] + linolenate [endoplasmic reticulum]. (No6), encoded by ACSL5.
- (6Z,9Z,12Z,15Z)-octadecatetraenoyl-CoA + AMP + PPi → pmet_HMR_2982 in the endoplasmic reticulum. (arm), encoded by ACSL4 or ACSL3 or SLC27A2 or ACSL1 or ACSL6 or ACSL5.
- 0.00023148 prot_O60488 [extracellular] + pmet_HMR_2982 [endoplasmic reticulum] → ATP [endoplasmic reticulum] + CoA [endoplasmic reticulum] + stearidonic acid [endoplasmic reticulum]. (No1), encoded by ACSL4.
- ATP + CoA + stearidonic acid → pmet_HMR_2982_REV in the endoplasmic reticulum. (reversible) (arm), encoded by ACSL4 or ACSL3 or SLC27A2 or ACSL1 or ACSL6 or ACSL5.
- 0.0095785 prot_O60488 [extracellular] + pmet_HMR_2982_REV [endoplasmic reticulum] → (6Z,9Z,12Z,15Z)-octadecatetraenoyl-CoA [endoplasmic reticulum] + AMP [endoplasmic reticulum] + PPi [endoplasmic reticulum]. (reversible) (No1), encoded by ACSL4.
- 0.0095785 prot_O95573 [extracellular] + pmet_HMR_2982_REV [endoplasmic reticulum] → (6Z,9Z,12Z,15Z)-octadecatetraenoyl-CoA [endoplasmic reticulum] + AMP [endoplasmic reticulum] + PPi [endoplasmic reticulum]. (reversible) (No2), encoded by ACSL3.
- 0.0095785 prot_O14975 [extracellular] + pmet_HMR_2982_REV [endoplasmic reticulum] → (6Z,9Z,12Z,15Z)-octadecatetraenoyl-CoA [endoplasmic reticulum] + AMP [endoplasmic reticulum] + PPi [endoplasmic reticulum]. (reversible) (No3), encoded by SLC27A2.
- 0.0095785 prot_P33121 [extracellular] + pmet_HMR_2982_REV [endoplasmic reticulum] → (6Z,9Z,12Z,15Z)-octadecatetraenoyl-CoA [endoplasmic reticulum] + AMP [endoplasmic reticulum] + PPi [endoplasmic reticulum]. (reversible) (No4), encoded by ACSL1.
- 0.0095785 prot_Q9UKU0 [extracellular] + pmet_HMR_2982_REV [endoplasmic reticulum] → (6Z,9Z,12Z,15Z)-octadecatetraenoyl-CoA [endoplasmic reticulum] + AMP [endoplasmic reticulum] + PPi [endoplasmic reticulum]. (reversible) (No5), encoded by ACSL6.
- 0.0095785 prot_Q9ULC5 [extracellular] + pmet_HMR_2982_REV [endoplasmic reticulum] → (6Z,9Z,12Z,15Z)-octadecatetraenoyl-CoA [endoplasmic reticulum] + AMP [endoplasmic reticulum] + PPi [endoplasmic reticulum]. (reversible) (No6), encoded by ACSL5.
- 0.00023148 prot_O95573 [extracellular] + pmet_HMR_2982 [endoplasmic reticulum] → ATP [endoplasmic reticulum] + CoA [endoplasmic reticulum] + stearidonic acid [endoplasmic reticulum]. (No2), encoded by ACSL3.
- 0.00023148 prot_O14975 [extracellular] + pmet_HMR_2982 [endoplasmic reticulum] → ATP [endoplasmic reticulum] + CoA [endoplasmic reticulum] + stearidonic acid [endoplasmic reticulum]. (No3), encoded by SLC27A2.
- 0.00023148 prot_P33121 [extracellular] + pmet_HMR_2982 [endoplasmic reticulum] → ATP [endoplasmic reticulum] + CoA [endoplasmic reticulum] + stearidonic acid [endoplasmic reticulum]. (No4), encoded by ACSL1.
- 0.00023148 prot_Q9UKU0 [extracellular] + pmet_HMR_2982 [endoplasmic reticulum] → ATP [endoplasmic reticulum] + CoA [endoplasmic reticulum] + stearidonic acid [endoplasmic reticulum]. (No5), encoded by ACSL6.
- 0.00023148 prot_Q9ULC5 [extracellular] + pmet_HMR_2982 [endoplasmic reticulum] → ATP [endoplasmic reticulum] + CoA [endoplasmic reticulum] + stearidonic acid [endoplasmic reticulum]. (No6), encoded by ACSL5.
- (8Z,11Z,14Z,17Z)-eicosatetraenoyl-CoA + AMP + PPi → pmet_HMR_2983 in the endoplasmic reticulum. (arm), encoded by ACSL4 or ACSL3 or SLC27A2 or ACSL1 or ACSL6 or ACSL5.
- 0.00023148 prot_O60488 [extracellular] + pmet_HMR_2983 [endoplasmic reticulum] → ATP [endoplasmic reticulum] + CoA [endoplasmic reticulum] + omega-3-arachidonic acid [endoplasmic reticulum]. (No1), encoded by ACSL4.
- ATP + CoA + omega-3-arachidonic acid → pmet_HMR_2983_REV in the endoplasmic reticulum. (reversible) (arm), encoded by ACSL4 or ACSL3 or SLC27A2 or ACSL1 or ACSL6 or ACSL5.
- 0.0095785 prot_O60488 [extracellular] + pmet_HMR_2983_REV [endoplasmic reticulum] → (8Z,11Z,14Z,17Z)-eicosatetraenoyl-CoA [endoplasmic reticulum] + AMP [endoplasmic reticulum] + PPi [endoplasmic reticulum]. (reversible) (No1), encoded by ACSL4.
- 0.0095785 prot_O95573 [extracellular] + pmet_HMR_2983_REV [endoplasmic reticulum] → (8Z,11Z,14Z,17Z)-eicosatetraenoyl-CoA [endoplasmic reticulum] + AMP [endoplasmic reticulum] + PPi [endoplasmic reticulum]. (reversible) (No2), encoded by ACSL3.
- 0.0095785 prot_O14975 [extracellular] + pmet_HMR_2983_REV [endoplasmic reticulum] → (8Z,11Z,14Z,17Z)-eicosatetraenoyl-CoA [endoplasmic reticulum] + AMP [endoplasmic reticulum] + PPi [endoplasmic reticulum]. (reversible) (No3), encoded by SLC27A2.
- 0.0095785 prot_P33121 [extracellular] + pmet_HMR_2983_REV [endoplasmic reticulum] → (8Z,11Z,14Z,17Z)-eicosatetraenoyl-CoA [endoplasmic reticulum] + AMP [endoplasmic reticulum] + PPi [endoplasmic reticulum]. (reversible) (No4), encoded by ACSL1.
- 0.0095785 prot_Q9UKU0 [extracellular] + pmet_HMR_2983_REV [endoplasmic reticulum] → (8Z,11Z,14Z,17Z)-eicosatetraenoyl-CoA [endoplasmic reticulum] + AMP [endoplasmic reticulum] + PPi [endoplasmic reticulum]. (reversible) (No5), encoded by ACSL6.
- 0.0095785 prot_Q9ULC5 [extracellular] + pmet_HMR_2983_REV [endoplasmic reticulum] → (8Z,11Z,14Z,17Z)-eicosatetraenoyl-CoA [endoplasmic reticulum] + AMP [endoplasmic reticulum] + PPi [endoplasmic reticulum]. (reversible) (No6), encoded by ACSL5.
- 0.00023148 prot_O95573 [extracellular] + pmet_HMR_2983 [endoplasmic reticulum] → ATP [endoplasmic reticulum] + CoA [endoplasmic reticulum] + omega-3-arachidonic acid [endoplasmic reticulum]. (No2), encoded by ACSL3.
- 0.00023148 prot_O14975 [extracellular] + pmet_HMR_2983 [endoplasmic reticulum] → ATP [endoplasmic reticulum] + CoA [endoplasmic reticulum] + omega-3-arachidonic acid [endoplasmic reticulum]. (No3), encoded by SLC27A2.
- 0.00023148 prot_P33121 [extracellular] + pmet_HMR_2983 [endoplasmic reticulum] → ATP [endoplasmic reticulum] + CoA [endoplasmic reticulum] + omega-3-arachidonic acid [endoplasmic reticulum]. (No4), encoded by ACSL1.
- 0.00023148 prot_Q9UKU0 [extracellular] + pmet_HMR_2983 [endoplasmic reticulum] → ATP [endoplasmic reticulum] + CoA [endoplasmic reticulum] + omega-3-arachidonic acid [endoplasmic reticulum]. (No5), encoded by ACSL6.
- 0.00023148 prot_Q9ULC5 [extracellular] + pmet_HMR_2983 [endoplasmic reticulum] → ATP [endoplasmic reticulum] + CoA [endoplasmic reticulum] + omega-3-arachidonic acid [endoplasmic reticulum]. (No6), encoded by ACSL5.
- (5Z,8Z,11Z,14Z,17Z)-eicosapentaenoyl-CoA + AMP + PPi → pmet_HMR_2984 in the endoplasmic reticulum. (arm), encoded by ACSL4 or ACSL3 or SLC27A2 or ACSL1 or ACSL6 or ACSL5.
- 0.00023148 prot_O60488 [extracellular] + pmet_HMR_2984 [endoplasmic reticulum] → ATP [endoplasmic reticulum] + CoA [endoplasmic reticulum] + EPA [endoplasmic reticulum]. (No1), encoded by ACSL4.
- ATP + CoA + EPA → pmet_HMR_2984_REV in the endoplasmic reticulum. (reversible) (arm), encoded by ACSL4 or ACSL3 or SLC27A2 or ACSL1 or ACSL6 or ACSL5.
- 0.0095785 prot_O60488 [extracellular] + pmet_HMR_2984_REV [endoplasmic reticulum] → (5Z,8Z,11Z,14Z,17Z)-eicosapentaenoyl-CoA [endoplasmic reticulum] + AMP [endoplasmic reticulum] + PPi [endoplasmic reticulum]. (reversible) (No1), encoded by ACSL4.
- 0.0095785 prot_O95573 [extracellular] + pmet_HMR_2984_REV [endoplasmic reticulum] → (5Z,8Z,11Z,14Z,17Z)-eicosapentaenoyl-CoA [endoplasmic reticulum] + AMP [endoplasmic reticulum] + PPi [endoplasmic reticulum]. (reversible) (No2), encoded by ACSL3.
- 0.0095785 prot_O14975 [extracellular] + pmet_HMR_2984_REV [endoplasmic reticulum] → (5Z,8Z,11Z,14Z,17Z)-eicosapentaenoyl-CoA [endoplasmic reticulum] + AMP [endoplasmic reticulum] + PPi [endoplasmic reticulum]. (reversible) (No3), encoded by SLC27A2.
- 0.0095785 prot_P33121 [extracellular] + pmet_HMR_2984_REV [endoplasmic reticulum] → (5Z,8Z,11Z,14Z,17Z)-eicosapentaenoyl-CoA [endoplasmic reticulum] + AMP [endoplasmic reticulum] + PPi [endoplasmic reticulum]. (reversible) (No4), encoded by ACSL1.
- 0.0095785 prot_Q9UKU0 [extracellular] + pmet_HMR_2984_REV [endoplasmic reticulum] → (5Z,8Z,11Z,14Z,17Z)-eicosapentaenoyl-CoA [endoplasmic reticulum] + AMP [endoplasmic reticulum] + PPi [endoplasmic reticulum]. (reversible) (No5), encoded by ACSL6.
- 0.0095785 prot_Q9ULC5 [extracellular] + pmet_HMR_2984_REV [endoplasmic reticulum] → (5Z,8Z,11Z,14Z,17Z)-eicosapentaenoyl-CoA [endoplasmic reticulum] + AMP [endoplasmic reticulum] + PPi [endoplasmic reticulum]. (reversible) (No6), encoded by ACSL5.
- 0.00023148 prot_O95573 [extracellular] + pmet_HMR_2984 [endoplasmic reticulum] → ATP [endoplasmic reticulum] + CoA [endoplasmic reticulum] + EPA [endoplasmic reticulum]. (No2), encoded by ACSL3.
- 0.00023148 prot_O14975 [extracellular] + pmet_HMR_2984 [endoplasmic reticulum] → ATP [endoplasmic reticulum] + CoA [endoplasmic reticulum] + EPA [endoplasmic reticulum]. (No3), encoded by SLC27A2.
- 0.00023148 prot_P33121 [extracellular] + pmet_HMR_2984 [endoplasmic reticulum] → ATP [endoplasmic reticulum] + CoA [endoplasmic reticulum] + EPA [endoplasmic reticulum]. (No4), encoded by ACSL1.
- 0.00023148 prot_Q9UKU0 [extracellular] + pmet_HMR_2984 [endoplasmic reticulum] → ATP [endoplasmic reticulum] + CoA [endoplasmic reticulum] + EPA [endoplasmic reticulum]. (No5), encoded by ACSL6.
- 0.00023148 prot_Q9ULC5 [extracellular] + pmet_HMR_2984 [endoplasmic reticulum] → ATP [endoplasmic reticulum] + CoA [endoplasmic reticulum] + EPA [endoplasmic reticulum]. (No6), encoded by ACSL5.
- (7Z,10Z,13Z,16Z,19Z)-docosapentaenoyl-CoA + AMP + PPi → pmet_HMR_2985 in the endoplasmic reticulum. (arm), encoded by ACSL4 or ACSL3 or SLC27A2 or ACSL1 or ACSL6 or ACSL5.
- 0.00023148 prot_O60488 [extracellular] + pmet_HMR_2985 [endoplasmic reticulum] → ATP [endoplasmic reticulum] + CoA [endoplasmic reticulum] + DPA [endoplasmic reticulum]. (No1), encoded by ACSL4.
- ATP + CoA + DPA → pmet_HMR_2985_REV in the endoplasmic reticulum. (reversible) (arm), encoded by ACSL4 or ACSL3 or SLC27A2 or ACSL1 or ACSL6 or ACSL5.
- 0.0095785 prot_O60488 [extracellular] + pmet_HMR_2985_REV [endoplasmic reticulum] → (7Z,10Z,13Z,16Z,19Z)-docosapentaenoyl-CoA [endoplasmic reticulum] + AMP [endoplasmic reticulum] + PPi [endoplasmic reticulum]. (reversible) (No1), encoded by ACSL4.
- 0.0095785 prot_O95573 [extracellular] + pmet_HMR_2985_REV [endoplasmic reticulum] → (7Z,10Z,13Z,16Z,19Z)-docosapentaenoyl-CoA [endoplasmic reticulum] + AMP [endoplasmic reticulum] + PPi [endoplasmic reticulum]. (reversible) (No2), encoded by ACSL3.
- 0.0095785 prot_O14975 [extracellular] + pmet_HMR_2985_REV [endoplasmic reticulum] → (7Z,10Z,13Z,16Z,19Z)-docosapentaenoyl-CoA [endoplasmic reticulum] + AMP [endoplasmic reticulum] + PPi [endoplasmic reticulum]. (reversible) (No3), encoded by SLC27A2.
- 0.0095785 prot_P33121 [extracellular] + pmet_HMR_2985_REV [endoplasmic reticulum] → (7Z,10Z,13Z,16Z,19Z)-docosapentaenoyl-CoA [endoplasmic reticulum] + AMP [endoplasmic reticulum] + PPi [endoplasmic reticulum]. (reversible) (No4), encoded by ACSL1.
- 0.0095785 prot_Q9UKU0 [extracellular] + pmet_HMR_2985_REV [endoplasmic reticulum] → (7Z,10Z,13Z,16Z,19Z)-docosapentaenoyl-CoA [endoplasmic reticulum] + AMP [endoplasmic reticulum] + PPi [endoplasmic reticulum]. (reversible) (No5), encoded by ACSL6.
- 0.0095785 prot_Q9ULC5 [extracellular] + pmet_HMR_2985_REV [endoplasmic reticulum] → (7Z,10Z,13Z,16Z,19Z)-docosapentaenoyl-CoA [endoplasmic reticulum] + AMP [endoplasmic reticulum] + PPi [endoplasmic reticulum]. (reversible) (No6), encoded by ACSL5.
- 0.00023148 prot_O95573 [extracellular] + pmet_HMR_2985 [endoplasmic reticulum] → ATP [endoplasmic reticulum] + CoA [endoplasmic reticulum] + DPA [endoplasmic reticulum]. (No2), encoded by ACSL3.
- 0.00023148 prot_O14975 [extracellular] + pmet_HMR_2985 [endoplasmic reticulum] → ATP [endoplasmic reticulum] + CoA [endoplasmic reticulum] + DPA [endoplasmic reticulum]. (No3), encoded by SLC27A2.
- 0.00023148 prot_P33121 [extracellular] + pmet_HMR_2985 [endoplasmic reticulum] → ATP [endoplasmic reticulum] + CoA [endoplasmic reticulum] + DPA [endoplasmic reticulum]. (No4), encoded by ACSL1.
- 0.00023148 prot_Q9UKU0 [extracellular] + pmet_HMR_2985 [endoplasmic reticulum] → ATP [endoplasmic reticulum] + CoA [endoplasmic reticulum] + DPA [endoplasmic reticulum]. (No5), encoded by ACSL6.
- 0.00023148 prot_Q9ULC5 [extracellular] + pmet_HMR_2985 [endoplasmic reticulum] → ATP [endoplasmic reticulum] + CoA [endoplasmic reticulum] + DPA [endoplasmic reticulum]. (No6), encoded by ACSL5.
- (9Z,12Z,15Z,18Z,21Z)-TPA + ATP + CoA → pmet_HMR_2986 in the endoplasmic reticulum. (arm), encoded by ACSL4 or ACSL3 or SLC27A2 or ACSL1 or ACSL6 or ACSL5.
- 0.0095785 prot_O60488 [extracellular] + pmet_HMR_2986 [endoplasmic reticulum] → (9Z,12Z,15Z,18Z,21Z)-tetracosapentaenoyl-CoA [endoplasmic reticulum] + AMP [endoplasmic reticulum] + PPi [endoplasmic reticulum]. (No1), encoded by ACSL4.
- (9Z,12Z,15Z,18Z,21Z)-tetracosapentaenoyl-CoA + AMP + PPi → pmet_HMR_2986_REV in the endoplasmic reticulum. (reversible) (arm), encoded by ACSL4 or ACSL3 or SLC27A2 or ACSL1 or ACSL6 or ACSL5.
- 0.00023148 prot_O60488 [extracellular] + pmet_HMR_2986_REV [endoplasmic reticulum] → (9Z,12Z,15Z,18Z,21Z)-TPA [endoplasmic reticulum] + ATP [endoplasmic reticulum] + CoA [endoplasmic reticulum]. (reversible) (No1), encoded by ACSL4.
- 0.00023148 prot_O95573 [extracellular] + pmet_HMR_2986_REV [endoplasmic reticulum] → (9Z,12Z,15Z,18Z,21Z)-TPA [endoplasmic reticulum] + ATP [endoplasmic reticulum] + CoA [endoplasmic reticulum]. (reversible) (No2), encoded by ACSL3.
- 0.00023148 prot_O14975 [extracellular] + pmet_HMR_2986_REV [endoplasmic reticulum] → (9Z,12Z,15Z,18Z,21Z)-TPA [endoplasmic reticulum] + ATP [endoplasmic reticulum] + CoA [endoplasmic reticulum]. (reversible) (No3), encoded by SLC27A2.
- 0.00023148 prot_P33121 [extracellular] + pmet_HMR_2986_REV [endoplasmic reticulum] → (9Z,12Z,15Z,18Z,21Z)-TPA [endoplasmic reticulum] + ATP [endoplasmic reticulum] + CoA [endoplasmic reticulum]. (reversible) (No4), encoded by ACSL1.
- 0.00023148 prot_Q9UKU0 [extracellular] + pmet_HMR_2986_REV [endoplasmic reticulum] → (9Z,12Z,15Z,18Z,21Z)-TPA [endoplasmic reticulum] + ATP [endoplasmic reticulum] + CoA [endoplasmic reticulum]. (reversible) (No5), encoded by ACSL6.
- 0.00023148 prot_Q9ULC5 [extracellular] + pmet_HMR_2986_REV [endoplasmic reticulum] → (9Z,12Z,15Z,18Z,21Z)-TPA [endoplasmic reticulum] + ATP [endoplasmic reticulum] + CoA [endoplasmic reticulum]. (reversible) (No6), encoded by ACSL5.
- 0.0095785 prot_O95573 [extracellular] + pmet_HMR_2986 [endoplasmic reticulum] → (9Z,12Z,15Z,18Z,21Z)-tetracosapentaenoyl-CoA [endoplasmic reticulum] + AMP [endoplasmic reticulum] + PPi [endoplasmic reticulum]. (No2), encoded by ACSL3.
- 0.0095785 prot_O14975 [extracellular] + pmet_HMR_2986 [endoplasmic reticulum] → (9Z,12Z,15Z,18Z,21Z)-tetracosapentaenoyl-CoA [endoplasmic reticulum] + AMP [endoplasmic reticulum] + PPi [endoplasmic reticulum]. (No3), encoded by SLC27A2.
- 0.0095785 prot_P33121 [extracellular] + pmet_HMR_2986 [endoplasmic reticulum] → (9Z,12Z,15Z,18Z,21Z)-tetracosapentaenoyl-CoA [endoplasmic reticulum] + AMP [endoplasmic reticulum] + PPi [endoplasmic reticulum]. (No4), encoded by ACSL1.
- 0.0095785 prot_Q9UKU0 [extracellular] + pmet_HMR_2986 [endoplasmic reticulum] → (9Z,12Z,15Z,18Z,21Z)-tetracosapentaenoyl-CoA [endoplasmic reticulum] + AMP [endoplasmic reticulum] + PPi [endoplasmic reticulum]. (No5), encoded by ACSL6.
- 0.0095785 prot_Q9ULC5 [extracellular] + pmet_HMR_2986 [endoplasmic reticulum] → (9Z,12Z,15Z,18Z,21Z)-tetracosapentaenoyl-CoA [endoplasmic reticulum] + AMP [endoplasmic reticulum] + PPi [endoplasmic reticulum]. (No6), encoded by ACSL5.
- (6Z,9Z,12Z,15Z,18Z,21Z)-THA + ATP + CoA → pmet_HMR_2987 in the endoplasmic reticulum. (arm), encoded by ACSL4 or ACSL3 or SLC27A2 or ACSL1 or ACSL6 or ACSL5.
- 0.0095785 prot_O60488 [extracellular] + pmet_HMR_2987 [endoplasmic reticulum] → (6Z,9Z,12Z,15Z,18Z,21Z)-tetracosahexaenoyl-CoA [endoplasmic reticulum] + AMP [endoplasmic reticulum] + PPi [endoplasmic reticulum]. (No1), encoded by ACSL4.
- (6Z,9Z,12Z,15Z,18Z,21Z)-tetracosahexaenoyl-CoA + AMP + PPi → pmet_HMR_2987_REV in the endoplasmic reticulum. (reversible) (arm), encoded by ACSL4 or ACSL3 or SLC27A2 or ACSL1 or ACSL6 or ACSL5.
- 0.00023148 prot_O60488 [extracellular] + pmet_HMR_2987_REV [endoplasmic reticulum] → (6Z,9Z,12Z,15Z,18Z,21Z)-THA [endoplasmic reticulum] + ATP [endoplasmic reticulum] + CoA [endoplasmic reticulum]. (reversible) (No1), encoded by ACSL4.
- 0.00023148 prot_O95573 [extracellular] + pmet_HMR_2987_REV [endoplasmic reticulum] → (6Z,9Z,12Z,15Z,18Z,21Z)-THA [endoplasmic reticulum] + ATP [endoplasmic reticulum] + CoA [endoplasmic reticulum]. (reversible) (No2), encoded by ACSL3.
- 0.00023148 prot_O14975 [extracellular] + pmet_HMR_2987_REV [endoplasmic reticulum] → (6Z,9Z,12Z,15Z,18Z,21Z)-THA [endoplasmic reticulum] + ATP [endoplasmic reticulum] + CoA [endoplasmic reticulum]. (reversible) (No3), encoded by SLC27A2.
- 0.00023148 prot_P33121 [extracellular] + pmet_HMR_2987_REV [endoplasmic reticulum] → (6Z,9Z,12Z,15Z,18Z,21Z)-THA [endoplasmic reticulum] + ATP [endoplasmic reticulum] + CoA [endoplasmic reticulum]. (reversible) (No4), encoded by ACSL1.
- 0.00023148 prot_Q9UKU0 [extracellular] + pmet_HMR_2987_REV [endoplasmic reticulum] → (6Z,9Z,12Z,15Z,18Z,21Z)-THA [endoplasmic reticulum] + ATP [endoplasmic reticulum] + CoA [endoplasmic reticulum]. (reversible) (No5), encoded by ACSL6.
- 0.00023148 prot_Q9ULC5 [extracellular] + pmet_HMR_2987_REV [endoplasmic reticulum] → (6Z,9Z,12Z,15Z,18Z,21Z)-THA [endoplasmic reticulum] + ATP [endoplasmic reticulum] + CoA [endoplasmic reticulum]. (reversible) (No6), encoded by ACSL5.
- 0.0095785 prot_O95573 [extracellular] + pmet_HMR_2987 [endoplasmic reticulum] → (6Z,9Z,12Z,15Z,18Z,21Z)-tetracosahexaenoyl-CoA [endoplasmic reticulum] + AMP [endoplasmic reticulum] + PPi [endoplasmic reticulum]. (No2), encoded by ACSL3.
- 0.0095785 prot_O14975 [extracellular] + pmet_HMR_2987 [endoplasmic reticulum] → (6Z,9Z,12Z,15Z,18Z,21Z)-tetracosahexaenoyl-CoA [endoplasmic reticulum] + AMP [endoplasmic reticulum] + PPi [endoplasmic reticulum]. (No3), encoded by SLC27A2.
- 0.0095785 prot_P33121 [extracellular] + pmet_HMR_2987 [endoplasmic reticulum] → (6Z,9Z,12Z,15Z,18Z,21Z)-tetracosahexaenoyl-CoA [endoplasmic reticulum] + AMP [endoplasmic reticulum] + PPi [endoplasmic reticulum]. (No4), encoded by ACSL1.
- 0.0095785 prot_Q9UKU0 [extracellular] + pmet_HMR_2987 [endoplasmic reticulum] → (6Z,9Z,12Z,15Z,18Z,21Z)-tetracosahexaenoyl-CoA [endoplasmic reticulum] + AMP [endoplasmic reticulum] + PPi [endoplasmic reticulum]. (No5), encoded by ACSL6.
- 0.0095785 prot_Q9ULC5 [extracellular] + pmet_HMR_2987 [endoplasmic reticulum] → (6Z,9Z,12Z,15Z,18Z,21Z)-tetracosahexaenoyl-CoA [endoplasmic reticulum] + AMP [endoplasmic reticulum] + PPi [endoplasmic reticulum]. (No6), encoded by ACSL5.
- (4Z,7Z,10Z,13Z,16Z,19Z)-docosahexaenoyl-CoA + AMP + PPi → pmet_HMR_2988 in the endoplasmic reticulum. (arm), encoded by ACSL4 or ACSL3 or SLC27A2 or ACSL1 or ACSL6 or ACSL5.
- 0.00023148 prot_O60488 [extracellular] + pmet_HMR_2988 [endoplasmic reticulum] → ATP [endoplasmic reticulum] + CoA [endoplasmic reticulum] + DHA [endoplasmic reticulum]. (No1), encoded by ACSL4.
- ATP + CoA + DHA → pmet_HMR_2988_REV in the endoplasmic reticulum. (reversible) (arm), encoded by ACSL4 or ACSL3 or SLC27A2 or ACSL1 or ACSL6 or ACSL5.
- 0.0095785 prot_O60488 [extracellular] + pmet_HMR_2988_REV [endoplasmic reticulum] → (4Z,7Z,10Z,13Z,16Z,19Z)-docosahexaenoyl-CoA [endoplasmic reticulum] + AMP [endoplasmic reticulum] + PPi [endoplasmic reticulum]. (reversible) (No1), encoded by ACSL4.
- 0.0095785 prot_O95573 [extracellular] + pmet_HMR_2988_REV [endoplasmic reticulum] → (4Z,7Z,10Z,13Z,16Z,19Z)-docosahexaenoyl-CoA [endoplasmic reticulum] + AMP [endoplasmic reticulum] + PPi [endoplasmic reticulum]. (reversible) (No2), encoded by ACSL3.
- 0.0095785 prot_O14975 [extracellular] + pmet_HMR_2988_REV [endoplasmic reticulum] → (4Z,7Z,10Z,13Z,16Z,19Z)-docosahexaenoyl-CoA [endoplasmic reticulum] + AMP [endoplasmic reticulum] + PPi [endoplasmic reticulum]. (reversible) (No3), encoded by SLC27A2.
- 0.0095785 prot_P33121 [extracellular] + pmet_HMR_2988_REV [endoplasmic reticulum] → (4Z,7Z,10Z,13Z,16Z,19Z)-docosahexaenoyl-CoA [endoplasmic reticulum] + AMP [endoplasmic reticulum] + PPi [endoplasmic reticulum]. (reversible) (No4), encoded by ACSL1.
- 0.0095785 prot_Q9UKU0 [extracellular] + pmet_HMR_2988_REV [endoplasmic reticulum] → (4Z,7Z,10Z,13Z,16Z,19Z)-docosahexaenoyl-CoA [endoplasmic reticulum] + AMP [endoplasmic reticulum] + PPi [endoplasmic reticulum]. (reversible) (No5), encoded by ACSL6.
- 0.0095785 prot_Q9ULC5 [extracellular] + pmet_HMR_2988_REV [endoplasmic reticulum] → (4Z,7Z,10Z,13Z,16Z,19Z)-docosahexaenoyl-CoA [endoplasmic reticulum] + AMP [endoplasmic reticulum] + PPi [endoplasmic reticulum]. (reversible) (No6), encoded by ACSL5.
- 0.00023148 prot_O95573 [extracellular] + pmet_HMR_2988 [endoplasmic reticulum] → ATP [endoplasmic reticulum] + CoA [endoplasmic reticulum] + DHA [endoplasmic reticulum]. (No2), encoded by ACSL3.
- 0.00023148 prot_O14975 [extracellular] + pmet_HMR_2988 [endoplasmic reticulum] → ATP [endoplasmic reticulum] + CoA [endoplasmic reticulum] + DHA [endoplasmic reticulum]. (No3), encoded by SLC27A2.
- 0.00023148 prot_P33121 [extracellular] + pmet_HMR_2988 [endoplasmic reticulum] → ATP [endoplasmic reticulum] + CoA [endoplasmic reticulum] + DHA [endoplasmic reticulum]. (No4), encoded by ACSL1.
- 0.00023148 prot_Q9UKU0 [extracellular] + pmet_HMR_2988 [endoplasmic reticulum] → ATP [endoplasmic reticulum] + CoA [endoplasmic reticulum] + DHA [endoplasmic reticulum]. (No5), encoded by ACSL6.
- 0.00023148 prot_Q9ULC5 [extracellular] + pmet_HMR_2988 [endoplasmic reticulum] → ATP [endoplasmic reticulum] + CoA [endoplasmic reticulum] + DHA [endoplasmic reticulum]. (No6), encoded by ACSL5.
- (11Z,14Z,17Z)-eicosatrienoic acid + ATP + CoA → pmet_HMR_2989 in the endoplasmic reticulum. (arm), encoded by ACSL4 or ACSL3 or SLC27A2 or ACSL1 or ACSL6 or ACSL5.
- 0.0095785 prot_O60488 [extracellular] + pmet_HMR_2989 [endoplasmic reticulum] → (11Z,14Z,17Z)-eicosatrienoyl-CoA [endoplasmic reticulum] + AMP [endoplasmic reticulum] + PPi [endoplasmic reticulum]. (No1), encoded by ACSL4.
- (11Z,14Z,17Z)-eicosatrienoyl-CoA + AMP + PPi → pmet_HMR_2989_REV in the endoplasmic reticulum. (reversible) (arm), encoded by ACSL4 or ACSL3 or SLC27A2 or ACSL1 or ACSL6 or ACSL5.
- 0.00023148 prot_O60488 [extracellular] + pmet_HMR_2989_REV [endoplasmic reticulum] → (11Z,14Z,17Z)-eicosatrienoic acid [endoplasmic reticulum] + ATP [endoplasmic reticulum] + CoA [endoplasmic reticulum]. (reversible) (No1), encoded by ACSL4.
- 0.00023148 prot_O95573 [extracellular] + pmet_HMR_2989_REV [endoplasmic reticulum] → (11Z,14Z,17Z)-eicosatrienoic acid [endoplasmic reticulum] + ATP [endoplasmic reticulum] + CoA [endoplasmic reticulum]. (reversible) (No2), encoded by ACSL3.
- 0.00023148 prot_O14975 [extracellular] + pmet_HMR_2989_REV [endoplasmic reticulum] → (11Z,14Z,17Z)-eicosatrienoic acid [endoplasmic reticulum] + ATP [endoplasmic reticulum] + CoA [endoplasmic reticulum]. (reversible) (No3), encoded by SLC27A2.
- 0.00023148 prot_P33121 [extracellular] + pmet_HMR_2989_REV [endoplasmic reticulum] → (11Z,14Z,17Z)-eicosatrienoic acid [endoplasmic reticulum] + ATP [endoplasmic reticulum] + CoA [endoplasmic reticulum]. (reversible) (No4), encoded by ACSL1.
- 0.00023148 prot_Q9UKU0 [extracellular] + pmet_HMR_2989_REV [endoplasmic reticulum] → (11Z,14Z,17Z)-eicosatrienoic acid [endoplasmic reticulum] + ATP [endoplasmic reticulum] + CoA [endoplasmic reticulum]. (reversible) (No5), encoded by ACSL6.
- 0.00023148 prot_Q9ULC5 [extracellular] + pmet_HMR_2989_REV [endoplasmic reticulum] → (11Z,14Z,17Z)-eicosatrienoic acid [endoplasmic reticulum] + ATP [endoplasmic reticulum] + CoA [endoplasmic reticulum]. (reversible) (No6), encoded by ACSL5.
- 0.0095785 prot_O95573 [extracellular] + pmet_HMR_2989 [endoplasmic reticulum] → (11Z,14Z,17Z)-eicosatrienoyl-CoA [endoplasmic reticulum] + AMP [endoplasmic reticulum] + PPi [endoplasmic reticulum]. (No2), encoded by ACSL3.
- 0.0095785 prot_O14975 [extracellular] + pmet_HMR_2989 [endoplasmic reticulum] → (11Z,14Z,17Z)-eicosatrienoyl-CoA [endoplasmic reticulum] + AMP [endoplasmic reticulum] + PPi [endoplasmic reticulum]. (No3), encoded by SLC27A2.
- 0.0095785 prot_P33121 [extracellular] + pmet_HMR_2989 [endoplasmic reticulum] → (11Z,14Z,17Z)-eicosatrienoyl-CoA [endoplasmic reticulum] + AMP [endoplasmic reticulum] + PPi [endoplasmic reticulum]. (No4), encoded by ACSL1.
- 0.0095785 prot_Q9UKU0 [extracellular] + pmet_HMR_2989 [endoplasmic reticulum] → (11Z,14Z,17Z)-eicosatrienoyl-CoA [endoplasmic reticulum] + AMP [endoplasmic reticulum] + PPi [endoplasmic reticulum]. (No5), encoded by ACSL6.
- 0.0095785 prot_Q9ULC5 [extracellular] + pmet_HMR_2989 [endoplasmic reticulum] → (11Z,14Z,17Z)-eicosatrienoyl-CoA [endoplasmic reticulum] + AMP [endoplasmic reticulum] + PPi [endoplasmic reticulum]. (No6), encoded by ACSL5.
- 13,16,19-docosatrienoic acid + ATP + CoA → pmet_HMR_2990 in the endoplasmic reticulum. (arm), encoded by ACSL4 or ACSL3 or SLC27A2 or ACSL1 or ACSL6 or ACSL5.
- 0.0095785 prot_O60488 [extracellular] + pmet_HMR_2990 [endoplasmic reticulum] → 13,16,19-docosatrienoyl-CoA [endoplasmic reticulum] + AMP [endoplasmic reticulum] + PPi [endoplasmic reticulum]. (No1), encoded by ACSL4.
- 13,16,19-docosatrienoyl-CoA + AMP + PPi → pmet_HMR_2990_REV in the endoplasmic reticulum. (reversible) (arm), encoded by ACSL4 or ACSL3 or SLC27A2 or ACSL1 or ACSL6 or ACSL5.
- 0.00023148 prot_O60488 [extracellular] + pmet_HMR_2990_REV [endoplasmic reticulum] → 13,16,19-docosatrienoic acid [endoplasmic reticulum] + ATP [endoplasmic reticulum] + CoA [endoplasmic reticulum]. (reversible) (No1), encoded by ACSL4.
- 0.00023148 prot_O95573 [extracellular] + pmet_HMR_2990_REV [endoplasmic reticulum] → 13,16,19-docosatrienoic acid [endoplasmic reticulum] + ATP [endoplasmic reticulum] + CoA [endoplasmic reticulum]. (reversible) (No2), encoded by ACSL3.
- 0.00023148 prot_O14975 [extracellular] + pmet_HMR_2990_REV [endoplasmic reticulum] → 13,16,19-docosatrienoic acid [endoplasmic reticulum] + ATP [endoplasmic reticulum] + CoA [endoplasmic reticulum]. (reversible) (No3), encoded by SLC27A2.